One subsystem of Path2Models BMID000000141766, a genome-scale metabolic model of Thermoanaerobacter brockii subsp. finnii (strain ATCC 43586 / DSM 3389 / AKO-1): 20 reactions and 28 genes.
The model assigns no subsystems; reactions are grouped by the KEGG pathway of their KEGG reaction, so a group may be only a fragment of its pathway. Arrows are two-way because the pipeline did not curate directions.

reaction | equation | compartment | EC | gene rule | PMID
3-Phospho-D-glycerate:NAD+ 2-oxidoreductase | H(+) + NADH(2-) + 3-phospho-hydroxypyruvate <=> 3-phospho-D-glycerate + NAD(+) | intracellular | 1.1.1.95 | Thebr_0151 or Thebr_2017 or Thebr_2111 or Thebr_2119 or Thebr_2123 | -
2-Phospho-D-glycerate 2,3-phosphomutase | 3-phospho-D-glycerate <=> 2-phospho-D-glycerate | intracellular | 5.4.2.1, 5.4.2.4 | Thebr_0239 or Thebr_0756 or Thebr_1192 | -
L-threonine:NAD+ oxidoreductase | 2 H(+) + NADH(2-) + L-2-amino-3-oxobutanoate <=> L-threonine zwitterion + NAD(+) | intracellular | 1.1.1.103 | Thebr_0297 | -
L-Homoserine:NAD+ oxidoreductase | H(+) + NADH(2-) + L-aspartate 4-semialdehyde <=> L-homoserine zwitterion + NAD(+) | intracellular | 1.1.1.3 | Thebr_0146 or Thebr_0513 | -
ATP:L-homoserine O-phosphotransferase | H(+) + O-phosphonato-L-homoserine(2-) + ADP <=> ATP + L-homoserine zwitterion | intracellular | 2.7.1.39 | Thebr_0148 | -
L-homoserine:NADP+ oxidoreductase | H(+) + L-aspartate 4-semialdehyde + NADPH <=> L-homoserine zwitterion + NADP(+) | intracellular | 1.1.1.3 | Thebr_0146 or Thebr_0513 | -
L-Aspartate-4-semialdehyde:NADP+ oxidoreductase (phosphorylating) | H(+) + 4-phosphonato-L-aspartic acid(2-) + NADPH <=> L-aspartate 4-semialdehyde + NADP(+) + phosphate | intracellular | 1.2.1.11 | Thebr_1537 | -
dihydrolipoylprotein:NAD+ oxidoreductase | H(+) + NADH(2-) + lipoylprotein <=> dihydrolipoylprotein + NAD(+) | intracellular | 1.8.1.4 | Thebr_0807 or Thebr_2034 | -
S-aminomethyldihydrolipoylprotein:(6S)-tetrahydrofolate aminomethyltransferase (ammonia-forming) | NH4(+) + dihydrolipoylprotein + (6R)-5,10-methylenetetrahydrofolate <=> (6S)-5,6,7,8-tetrahydrofolate + S(8)-aminomethyldihydrolipoylprotein | intracellular | 2.1.2.10 | Thebr_2036 or Thebr_0539 | -
glycine:lipoylprotein oxidoreductase (decarboxylating and acceptor-aminomethylating) | CO(2) + S(8)-aminomethyldihydrolipoylprotein <=> glycine + lipoylprotein | intracellular | 1.4.4.2 | Thebr_2038 or Thebr_2039 | -
L-Allothreonine acetaldehyde-lyase | glycine + acetaldehyde <=> L-allothreonine zwitterion | intracellular | 4.1.2.48, 4.1.2.49, 4.1.2.5 | Thebr_2056 | -
5,10-Methylenetetrahydrofolate:glycine hydroxymethyltransferase | (6R)-5,10-methylenetetrahydrofolate + H2O + glycine <=> L-serine + (6S)-5,6,7,8-tetrahydrofolate | intracellular | 2.1.2.1 | Thebr_0539 or Thebr_2036 | -
L-serine ammonia-lyase | NH4(+) + pyruvate <=> L-serine | intracellular | 4.2.1.13, 4.3.1.15, 4.3.1.17, 4.3.1.19 | Thebr_1005 or Thebr_1006 | -
L-serine hydro-lyase [adding 1-C-(indol-3-yl)glycerol 3-phosphate; L-tryptophan and glyceraldehyde-3-phosphate-forming] | H2O + D-glyceraldehyde 3-phosphate + L-tryptophan zwitterion <=> L-serine + (1S,2R)-1-C-(indol-3-yl)glycerol 3-phosphate(2-) | intracellular | 4.2.1.20 | Thebr_0918 or Thebr_0919 | -
L-Serine:glyoxylate aminotransferase | L-serine + glyoxylate <=> glycine + 3-hydroxypyruvate | intracellular | 2.6.1.45 | Thebr_0539 | -
L-threonine acetaldehyde-lyase (glycine-forming) | glycine + acetaldehyde <=> L-threonine zwitterion | intracellular | 4.1.2.48, 4.1.2.5 | Thebr_2056 | -
O-phospho-L-homoserine phosphate-lyase (adding water;L-threonine-forming) | O-phosphonato-L-homoserine(2-) + H2O <=> L-threonine zwitterion + phosphate | intracellular | 4.2.3.1, 4.2.99.2 | Thebr_0147 | -
Acetyl-CoA:glycine C-acetyltransferase | H(+) + CoA + L-2-amino-3-oxobutanoate <=> acetyl-CoA(4-) + glycine | intracellular | 2.3.1.29, 2.3.1.37 | Thebr_0296 | -
ATP:L-aspartate 4-phosphotransferase | ATP + L-aspartate(1-) <=> 4-phosphonato-L-aspartic acid(2-) + ADP | intracellular | 2.7.2.4 | Thebr_1227 | -
Trimethylaminoacetate:L-homosysteine S-methyltransferase | homocysteine zwitterion + betaine <=> N,N-dimethylglycine zwitterion + L-methionine zwitterion | intracellular | 2.1.1.5 | Thebr_0717 | -

Genes: Thebr_0239, Thebr_0756, Thebr_1192, Thebr_0151, Thebr_2017, Thebr_2111, Thebr_2119, Thebr_2123, Thebr_2056, Thebr_1227, Thebr_0539, Thebr_2036, Thebr_0147, Thebr_0297, Thebr_0296, Thebr_1537, Thebr_1005, Thebr_1006, Thebr_0148, Thebr_2038, Thebr_2039, Thebr_0146, Thebr_0513, Thebr_0807, Thebr_2034, Thebr_0918, Thebr_0919, Thebr_0717

Subsystem: Glycine, serine and threonine metabolism